MapMan bin: "lipid metabolism > exotics (steroids, squalene etc) > sphingolipids;lipid metabolism > phospholipid synthesis > diacylglycerol kinase"
Species: Chlamydomonas reinhardtii
Database: MapMan bin assignment (MapMan 3, JGI v5.5)
Parent bin: "lipid metabolism > exotics (steroids, squalene etc) > sphingolipids;lipid metabolism > phospholipid synthesis

Genes assigned to this bin (1):
- CHLRE_12g530550v5 (uncharacterized protein)
